Organism: Pseudoalteromonas caenipelagi. Proteins placed by automatic annotation (unreviewed entries).

Sub-pathway: (R)-lactate from methylglyoxal
Step 2 of 2: hydroxyacylglutathione hydrolase (EC 3.1.2.6). Genes: gloB (HG263_09010, A0A849VD12)
  an S-(2-hydroxyacyl)glutathione + H2O = a 2-hydroxy carboxylate + glutathione + H(+) [RHEA:21864]

Not placed at a step:
Other members. Genes: gloA (HG263_10330, A0A849VGV8)

Pathway: methylglyoxal degradation (secondary metabolite metabolism) in Pseudoalteromonas caenipelagi.
